A KEGG organism pathway
Organism: Duncaniella dubosii (Prokaryotes > Bacteria > Bacteroidota > Duncaniella)
Projected from a reference pathway through KEGG orthologs, so not all of it need apply to this organism.

Reaction sequence 1 (genes listed for only part of it):
1. Phosphoenolpyruvate + D-Erythrose 4-phosphate => 2-Dehydro-3-deoxy-D-arabino-heptonate 7-phosphate. Reaction R01826. No gene is listed for this step.
2. 2-Dehydro-3-deoxy-D-arabino-heptonate 7-phosphate => 3-Dehydroquinate. 2-Dehydro-3-deoxy-D-arabino-heptonate 7-phosphate <=> 3-Dehydroquinate + Orthophosphate (R03083, EC 4.2.3.4). Catalysed by 3-dehydroquinate synthase: aroB (E7747_09815).
3. 3-Dehydroquinate <=> 3-Dehydroshikimate. 3-Dehydroquinate <=> 3-Dehydroshikimate + H2O (R03084, EC 4.2.1.10). Catalysed by 3-dehydroquinate dehydratase II: E7747_05610.
4. 3-Dehydroshikimate <=> Shikimate. Reaction R02413. No gene is listed for this step.
5. Shikimate => Shikimate 3-phosphate. ATP + Shikimate <=> ADP + Shikimate 3-phosphate (R02412, EC 2.7.1.71). Catalysed by shikimate kinase: E7747_07390.
6. Shikimate 3-phosphate <=> 5-O-(1-Carboxyvinyl)-3-phosphoshikimate. Phosphoenolpyruvate + Shikimate 3-phosphate <=> Orthophosphate + 5-O-(1-Carboxyvinyl)-3-phosphoshikimate (R03460, EC 2.5.1.19). Catalysed by 3-phosphoshikimate 1-carboxyvinyltransferase: E7747_05435.
7. 5-O-(1-Carboxyvinyl)-3-phosphoshikimate => Chorismate. 5-O-(1-Carboxyvinyl)-3-phosphoshikimate <=> Chorismate + Orthophosphate (R01714, EC 4.2.3.5). Catalysed by chorismate synthase: aroC (E7747_09400).

Reaction sequence 2:
1. Chorismate <=> Prephenate (R01715, EC 5.4.99.5). Catalysed by chorismate mutase: E7747_10640.
2. Prephenate => Phenylpyruvate. Prephenate <=> Phenylpyruvate + H2O + CO2 (R01373, EC 4.2.1.51). Catalysed by prephenate dehydratase: E7747_10650.
3. Phenylpyruvate <=> L-Phenylalanine. L-Phenylalanine + 2-Oxoglutarate <=> Phenylpyruvate + L-Glutamate (R00694, EC 2.6.1.9). Catalysed by histidinol-phosphate aminotransferase: hisC (E7747_11440).

Further reactions:
Indoleglycerol phosphate <=> L-Tryptophan. L-Serine + Indoleglycerol phosphate <=> L-Tryptophan + D-Glyceraldehyde 3-phosphate + H2O (R02722, EC 4.2.1.20). Catalysed by tryptophan synthase beta chain: trpB (E7747_09720); tryptophan synthase beta chain: E7747_03535.
3-(4-Hydroxyphenyl)pyruvate <=> L-Tyrosine. L-Tyrosine + 2-Oxoglutarate <=> 3-(4-Hydroxyphenyl)pyruvate + L-Glutamate (R00734, EC 2.6.1.9). Catalysed by histidinol-phosphate aminotransferase: hisC.
L-Arogenate => L-Phenylalanine. L-Arogenate <=> L-Phenylalanine + H2O + CO2 (R00691, EC 4.2.1.51). Catalysed by prephenate dehydratase: E7747_10650.
Indoleglycerol phosphate <=> Indole. Indoleglycerol phosphate <=> Indole + D-Glyceraldehyde 3-phosphate (R02340, EC 4.2.1.20). Catalysed by tryptophan synthase beta chain: trpB; tryptophan synthase beta chain: E7747_03535.
Indole => L-Tryptophan. L-Serine + Indole <=> L-Tryptophan + H2O (R00674, EC 4.2.1.20). Catalysed by tryptophan synthase beta chain: trpB; tryptophan synthase beta chain: E7747_03535.

The pathway described above: Phenylalanine, tyrosine and tryptophan biosynthesis - Duncaniella dubosii
KEGG pathway ddb00400
Class: Metabolism > Amino acid metabolism
